# Neuroactive ligand signaling - Cydia strobilella (spruce-seed moth)
KEGG pathway cstb04082
Organism: Cydia strobilella (spruce-seed moth) (Eukaryotes > Animals > Insects > Lepidoptera)
Derived from the reference map by orthology, which does not show that the pathway is active here.
Class: Environmental Information Processing > Signaling molecules and interaction

Interactions and regulation (reference wiring, genes placed by orthology):
- Plc21C/norpA is linked to Pkc53E via Diacylglycerol.
- L-Glutamate is linked to Nmdar1/Nmdar2/134743020 [GRIN3A], GluRIB and Eaat2 (relation type not given).
- Calcium cation/Sodium cation is linked to Nmdar1/Nmdar2/134743020 [GRIN3A] (relation type not given).
- Sodium cation is linked to GluRIB (relation type not given).
- Galphas activates Ac3 group (Ac3, Ac13E, 134742352 [ADCY1], 134745356 [ADCY2], 134754539 [ADCY5], 134754470 [ADCY8]).
- Ac3 group is linked to Pka-C1 group (Pka-C1, 134740527 [PKA], 134741605 [PKA], 134741606 [PKA], 134741888 [PKA]) via 3',5'-Cyclic AMP.
- Gbeta5 group (Gbeta5, Galphao, Gbeta13F, Ggamma1, Ggamma30A) inhibits Ac3 group.
- L-Adrenaline/L-Noradrenaline is linked to 134746899 [SLC6A2]/134751043 [SLC6A2] (relation type not given).
- L-Adrenaline/L-Noradrenaline is linked to Vmat/134748847 [SLC18A1_2] (relation type not given).
- L-Glutamate is linked to VGlut (relation type not given).
- Histamine is linked to Vmat/134748847 [SLC18A1_2] (relation type not given).
- 4-Aminobutanoate is linked to GABA-B-R3/GABA-B-R2, 134741664 [GABRA] and Gat (relation type not given).
- GABA-B-R3/GABA-B-R2 activates Gbeta5 group.
- Glycine is linked to pHCl-1 and GlyT/134740982 [SLC6A5_9]/134744176 [SLC6A5_9] (relation type not given).
- Cl- is linked to pHCl-1 (relation type not given).
- 4-Aminobutanoate is linked to VGAT/os (relation type not given).
- Glycine is linked to VGAT/os (relation type not given).
- Adenosine is linked to AdoR (relation type not given).
- AdoR activates Gbeta5 group.
- ace2 group (ace2, ace1, 134744596 [ACHE], 134744597 [ACHE], 134755903 [ACHE]) is linked to ChAT via Choline.
- ChAT is linked to VAChT via Acetylcholine.
- Dopamine is linked to Dopr1 and DAT (relation type not given).
- Galphas activates 134754539 [ADCY5].
- 134754539 [ADCY5] is linked to Pka-C1 group via 3',5'-Cyclic AMP.
- Gbeta5 group inhibits 134754539 [ADCY5].
- Dopamine is linked to Vmat/134748847 [SLC18A1_2] (relation type not given).
- Serotonin is linked to 5-HT2B, 134750668 [HTR7], Ser-4/134745937 [HTR1] and Sert (relation type not given).
- Ser-4/134745937 [HTR1] activates Gbeta5 group.
- 134750668 [HTR7] activates Galphas.
- Serotonin is linked to Vmat/134748847 [SLC18A1_2] (relation type not given).

Genes:
- ChAT (134755346): choline O-acetyltransferase isoform X1 [K00623; EC 2.3.1.6]
- ace2 (134743536): acetylcholinesterase-like [K01049; EC 3.1.1.7]
- 134744596: juvenile hormone esterase-like [K01049; EC 3.1.1.7]
- 134744597: juvenile hormone esterase-like [K01049; EC 3.1.1.7]
- ace1 (134754238): acetylcholinesterase-like [K01049; EC 3.1.1.7]
- 134755903: carboxylesterase 5A isoform X1 [K01049; EC 3.1.1.7]
- Pkc53E (134745977): protein kinase C, brain isozyme-like [K02677; EC 2.7.11.13]
- Dopr1 (134750523): dopamine receptor D1 [K04144]
- Ser-4 (134742478): 5-hydroxytryptamine receptor [K04153]
- 134745937: 5-hydroxytryptamine receptor isoform X1 [K04153]
- 5-HT2B (134754476): 5-hydroxytryptamine receptor 2 [K04157]
- 134750668: 5-hydroxytryptamine receptor 7 [K04163]
- NGR-A34 (134746961): tachykinin receptor 2 [K04223]
- AdoR (134742390): adenosine receptor A2a [K04266]
- 134740527: cAMP-dependent protein kinase catalytic subunit beta-like [K04345; EC 2.7.11.11]
- 134741605: cAMP-dependent protein kinase catalytic subunit gamma-like [K04345; EC 2.7.11.11]
- 134741606: cAMP-dependent protein kinase catalytic subunit alpha-like [K04345; EC 2.7.11.11]
- 134741888: cAMP-dependent protein kinase catalytic subunit beta-like [K04345; EC 2.7.11.11]
- Pka-C1 (134744869): cAMP-dependent protein kinase catalytic subunit 1 [K04345; EC 2.7.11.11]
- Galphao (134749723): guanine nucleotide-binding protein G(o) subunit alpha [K04534]
- Gbeta13F (134751428): guanine nucleotide-binding protein G(I)/G(S)/G(T) subunit beta-1 [K04536]
- Gbeta5 (134749692): guanine nucleotide-binding protein subunit beta-5 [K04539]
- Ggamma1 (134744780): guanine nucleotide-binding protein G(I)/G(S)/G(O) subunit gamma-7 [K04543]
- Ggamma30A (134744105): guanine nucleotide-binding protein G(I)/G(S)/G(O) subunit gamma-13 [K04547]
- GABA-B-R3 (134748947): gamma-aminobutyric acid type B receptor subunit 2 [K04615]
- GABA-B-R2 (134751559): gamma-aminobutyric acid type B receptor subunit 2 [K04615]
- Galphas (134751153): guanine nucleotide-binding protein G(s) subunit alpha [K04632]
- Gat (134751569): sodium- and chloride-dependent GABA transporter 1 [K05034]
- 134746899: sodium-dependent noradrenaline transporter-like [K05035]
- 134751043: sodium-dependent noradrenaline transporter-like [K05035]
- DAT (134741981): sodium-dependent dopamine transporter [K05036]
- Sert (134745884): sodium-dependent serotonin transporter [K05037]
- 134740982: sodium- and chloride-dependent glycine transporter 2-like [K05038]
- GlyT (134741785): sodium- and chloride-dependent glycine transporter 1-like [K05038]
- 134744176: sodium-dependent nutrient amino acid transporter 1-like [K05038]
- 134741664: gamma-aminobutyric acid receptor subunit alpha [K05175]
- pHCl-1 (134743571): glycine receptor alpha-3 [K05195]
- GluRIB (134754474): glutamate receptor 3 [K05199]
- Nmdar1 (134755952): glutamate receptor ionotropic, NMDA 1 [K05208]
- Nmdar2 (134745513): glutamate receptor ionotropic, NMDA 2B [K05210]
- 134743020: glutamate receptor ionotropic, NMDA 3A [K05213]
- 134747206: agouti related protein [K05231]
- Eaat2 (134746050): excitatory amino acid transporter isoform X1 [K05613]
- Plc21C (134744272): 1-phosphatidylinositol 4,5-bisphosphate phosphodiesterase classes I and II [K05858; EC 3.1.4.11]
- norpA (134747627): 1-phosphatidylinositol 4,5-bisphosphate phosphodiesterase isoform X1 [K05858; EC 3.1.4.11]
- 134742352: Ca(2+)/calmodulin-responsive adenylate cyclase-like isoform X1 [K08041; EC 4.6.1.1]
- 134745356: adenylate cyclase type 2-like isoform X1 [K08042; EC 4.6.1.1]
- Ac3 (134740954): adenylate cyclase type 8 [K08043; EC 4.6.1.1]
- 134754539: adenylate cyclase type 6 isoform X1 [K08045; EC 4.6.1.1]
- 134754470: adenylyl cyclase 78C-like [K08048; EC 4.6.1.1]
- Ac13E (134741450): adenylate cyclase type 9 [K08049; EC 4.6.1.1]
- 134748847: synaptic vesicular amine transporter-like [K08155]
- Vmat (134752340): synaptic vesicular amine transporter isoform X1 [K08155]
- VGlut (134743628): vesicular glutamate transporter 1 [K12302]
- ChT (134755345): high-affinity choline transporter 1 [K14387]
- VAChT (134755344): vesicular acetylcholine transporter [K14636]
- VGAT (134750927): vesicular inhibitory amino acid transporter [K15015]
- os (134754334): uncharacterized protein LOC134754334 isoform X1 [K15015]
